Akkermansia muciniphila AMDK-2

Carbohydrate-active enzymes of this genome, by CAZy family (locus or protein name [GenBank protein]).
Taxonomy ID: 239935
Lineage: cellular organisms; Bacteria; Pseudomonadati; PVC group; Verrucomicrobiota; Verrucomicrobiia; Verrucomicrobiales; Akkermansiaceae; Akkermansia
Glycoside Hydrolases (GH) in 59 proteins; GlycosylTransferases (GT) in 47 proteins; Polysaccharide Lyases (PL) in 1 proteins; Carbohydrate Esterases (CE) in 3 proteins; Carbohydrate-Binding Modules (CBM) in 6 proteins

GH2
  CUC06_04540 [AYR34716.1]
  CUC06_08950 [AYR35490.1]
  CUC06_01805 [AYR34223.1]
  CUC06_03025 [AYR36063.1]
  CUC06_08955 [AYR35491.1]
  CUC06_08945 [AYR35489.1]
GH3
  CUC06_11335 [AYR35904.1]
GH13
  CUC06_09765 [AYR35632.1]
  CUC06_09440 [AYR35574.1]
  CUC06_08830 [AYR35470.1]
GH16
  CUC06_11330 [AYR35903.1]
  CUC06_04005 [AYR34622.1]
GH20
  CUC06_02310 [AYR34318.1]
  CUC06_11500 [AYR35932.1]
  CUC06_11590 [AYR35949.1]
  CUC06_08965 [AYR35492.1]
  CUC06_02170 [AYR36051.1]
  CUC06_10780 [AYR36195.1]
  CUC06_10320 [AYR35728.1]
  CUC06_09785 [AYR35636.1]
  CUC06_05700 [AYR34913.1]
  CUC06_04835 [AYR34768.1]
  CUC06_10775 [AYR35803.1]
GH27
  CUC06_06630 [AYR35080.1]
GH29
  CUC06_11805 [AYR35984.1]
  CUC06_02285 [AYR34313.1]
  CUC06_04685 [AYR34738.1]
  CUC06_06590 [AYR35074.1]
GH31
  CUC06_10065 [AYR35686.1]
GH31+CBM32
  CUC06_05540 [AYR34888.1]
GH33
  CUC06_03470 [AYR34527.1]
  CUC06_09895 [AYR35657.1]
GH35
  CUC06_04275 [AYR34671.1]
GH35+CBM32
  CUC06_09075 [AYR35511.1]
GH36
  CUC06_02910 [AYR34430.1]
  CUC06_01110 [AYR34106.1]
  CUC06_04750 [AYR34751.1]
GH43
  CUC06_03870 [AYR34599.1]
GH57
  CUC06_10055 [AYR35684.1]
GH63
  CUC06_07050 [AYR35150.1]
GH77
  CUC06_08735 [AYR35452.1]
GH84
  CUC06_02375 [AYR34331.1]
  CUC06_00010 [AYR33903.1]
GH89
  CUC06_00050 [AYR33910.1]
  CUC06_06830 [AYR35113.1]
  CUC06_06835 [AYR35114.1]
GH95
  CUC06_06230 [AYR35011.1]
  CUC06_00965 [AYR34078.1]
GH97
  CUC06_07680 (fragment) [AYR35264.1]
GH105
  CUC06_04805 [AYR34762.1]
GH109
  CUC06_05115 [AYR34816.1]
  CUC06_11840 [AYR35990.1]
GH110
  CUC06_07930 [AYR35305.1]
GH115
  CUC06_08340 (fragment) [AYR35381.1]
  CUC06_08345 (fragment) [AYR35382.1]
GH177
  CUC06_06780 [AYR35108.1]
GH181
  CUC06_08355 [AYR35383.1]
GT2
  CUC06_05215 [AYR34835.1]
  CUC06_02820 [AYR34415.1]
  CUC06_08525 [AYR35412.1]
  CUC06_11255 [AYR35890.1]
  CUC06_05240 [AYR34840.1]
  CUC06_05225 [AYR34837.1]
  CUC06_05910 [AYR34953.1]
  CUC06_04200 [AYR34657.1]
  CUC06_11275 [AYR35894.1]
  CUC06_11190 [AYR35877.1]
  CUC06_03550 [AYR34541.1]
  CUC06_03545 [AYR34540.1]
  CUC06_04185 [AYR34655.1]
  CUC06_08530 [AYR35413.1]
  CUC06_11200 [AYR35879.1]
  CUC06_09515 [AYR35586.1]
  CUC06_11210 [AYR35881.1]
GT4
  CUC06_02530 [AYR34360.1]
  CUC06_05945 (fragment) [AYR34959.1]
  CUC06_11225 [AYR35884.1]
  CUC06_04210 [AYR34659.1]
  CUC06_11220 [AYR35883.1]
  CUC06_10060 [AYR35685.1]
  CUC06_05950 (fragment) [AYR34960.1]
  CUC06_11250 [AYR35889.1]
  CUC06_11245 [AYR35888.1]
GT8
  CUC06_03555 [AYR34542.1]
  CUC06_04180 [AYR34654.1]
  CUC06_05205 [AYR34833.1]
GT9
  CUC06_04190 [AYR34656.1]
GT10
  CUC06_04215 [AYR34660.1]
GT11
  CUC06_06340 [AYR35027.1]
  CUC06_05220 [AYR34836.1]
GT19
  CUC06_10980 [AYR35841.1]
GT26
  CUC06_04890 [AYR34775.1]
GT28
  CUC06_05380 [AYR34862.1]
  CUC06_03680 (MurG) [AYR34564.1]
GT30
  CUC06_02695 [AYR34392.1]
GT32
  CUC06_06345 [AYR35028.1]
GT35
  CUC06_01220 [AYR34122.1]
GT51
  CUC06_06945 [AYR35133.1]
  CUC06_00860 [AYR34058.1]
  CUC06_11425 [AYR35918.1]
GT101
  CUC06_11205 [AYR35880.1]
GT119
  CUC06_03675 [AYR34563.1]
GTnc
  CUC06_04225 [AYR34662.1]
  CUC06_03575 [AYR34546.1]
PL38
  CUC06_04315 [AYR34676.1]
CE4
  CUC06_08120 [AYR35340.1]
CE11
  CUC06_10290 [AYR35722.1]
CE20
  CUC06_02590 [AYR34372.1]
CBM32+GH123
  CUC06_04445 [AYR34699.1]
CBM50
  CUC06_04525 [AYR34714.1]
CBM51+GH110
  CUC06_02725 [AYR34398.1]
CBMnc
  CUC06_07790 [AYR35282.1]